A KEGG organism pathway
Organism: Mirounga leonina (Southern elephant seal) (Eukaryotes > Animals > Mammals > Carnivora)
Derived from the reference map by orthology, which does not show that the pathway is active here.

Interactions and regulation (reference wiring, genes placed by orthology):
* Prostaglandin E2 activates PTGER2/118006386 [PTGER4]/118006517 [PTGER4].
* PTGER2/118006386 [PTGER4]/118006517 [PTGER4] activates 118023087 [GNAS]/118024008 [GNAS]/118024010 [GNAS].
* 118023087 [GNAS]/118024008 [GNAS]/118024010 [GNAS] activates ADCY1 group (ADCY1, ADCY2, ADCY3, ADCY4, ADCY5, ADCY6, ADCY7, ADCY8, ADCY9).
* ADCY1 group activates 3',5'-Cyclic AMP.
* 3',5'-Cyclic AMP activates PRKACA/PRKACB.
* PRKACA/PRKACB activates TRPV1 by phosphorylation.
* PRKACA/PRKACB indirectly activates TRPV4.
* PRKACA/PRKACB indirectly inhibits TRPM8.
* Serotonin activates HTR2A/HTR2C/HTR2B.
* HTR2A/HTR2C/HTR2B activates GNAQ.
* GNAQ activates PLA2G4E group (PLA2G4E, PLA2G4F, PLA2G4D, PLA2G4A, PLA2G6, 118003418 [PLA2G4]) and PLCB2 group (PLCB2, PLCB4, PLCB1, PLCB3).
* PLA2G4E group activates Arachidonate.
* PLCB2 group activates D-myo-Inositol 1,4,5-trisphosphate and Diacylglycerol.
* D-myo-Inositol 1,4,5-trisphosphate activates ITPR1/ITPR2/ITPR3.
* Diacylglycerol activates PRKCE.
* PRKCE activates PPP1CB/PPP1CA/PPP1CC and TRPV1.
* PRKCE activates TRPA1 by phosphorylation.
* PPP1CB/PPP1CA/PPP1CC inhibits TRPM8 by dephosphorylation.
* KNG1 activates BDKRB1/BDKRB2.
* BDKRB1/BDKRB2 activates GNAQ.
* PLA2G4E group activates Arachidonate/(5Z,7E,9E,14Z,17Z)-Icosapentaenoate and Lysophospholipid.
* Arachidonate/(5Z,7E,9E,14Z,17Z)-Icosapentaenoate inhibits TRPM8.
* Lysophospholipid activates TRPM8.
* 5,6-EET/8,9-EET activates TRPV4.
* F2RL1 activates GNAQ.
* Diacylglycerol activates PRKCA group (PRKCA, PRKCB, PRKCG, PRKCD, PRKCE, PRKCH, PRKCQ).
* PRKCA group activates TRPV4 by phosphorylation.
* Histamine activates HRH1.
* HRH1 activates GNAQ.
* ATP activates P2RY2.
* P2RY2 activates GNAQ.
* Calcium cation activates PRKCE and TRPA1.
* 12(S)-HPETE activates TRPV1.
* H+ activates TRPV1 and ASIC1 group (ASIC1, ASIC2, ASIC3, ASIC4, ASIC5).
* Calcium cation activates TRPV1 and CALM3 group (CALM3, CALM1, CALML4, CALM2, CALML6, CALML3, 118012486 [CALM], 118016596 [CALM], 118020691 [CALM], 118021903 [CALM]).
* CALM3 group activates CAMK2G group (CAMK2G, CAMK2B, CAMK2D, 118006598 [CAMK2], 118006728 [CAMK2]).
* CAMK2G group activates TRPV1 by phosphorylation.
* Capsaicin activates TRPV1.
* 12(S)-HPETE/15(S)-HPETE/5(S)-HETE activates TRPV1.
* Phorbol activates TRPV4.
* IL1B activates IL1R1/IL1RAP.
* IL1R1/IL1RAP indirectly activates MAP2K3/MAP2K6.
* MAP2K3/MAP2K6 activates MAPK11 group (MAPK11, MAPK12, MAPK13, MAPK14, MAPK8, MAPK9, 118010368 [JNK]).
* MAPK11 group indirectly activates TRPV1.
* Resiniferatoxin activates TRPV1.
* N-Arachidonyldopamine activates TRPV1.
* Anandamide activates TRPV1.
* Ethanol activates TRPV1.
* IGF1 activates TRPV2.
* (-)-Menthol activates TRPM8.
* Icilin activates TRPM8.
* 1,8-Cineole activates TRPM8.
* Cinnamaldehyde activates TRPA1.
* Allyl isothiocyanate activates TRPA1.
* Allicin activates TRPA1.
* NGF activates NTRK1.
* NTRK1 activates PLCG1/PLCG2 and PIK3CB group (PIK3CB, PIK3CA, PIK3CD, PIK3R2, PIK3R1, PIK3R3).
* PIK3CB group activates PRKCD.
* PRKCD activates SRC.
* SRC activates TRPV1 by phosphorylation.
* TRPV1 indirectly activates TRPV1.
* PLCG1/PLCG2 activates Diacylglycerol and D-myo-Inositol 1,4,5-trisphosphate.
* PRKCE activates TRPV1 by phosphorylation.
* (+)-Camphor/(-)-Camphor activates TRPV3.
* 2-Aminoethyl diphenylborinate activates TRPV3.
* Icilin activates TRPA1.

Genes:
* MAPK11 (117997742): mitogen-activated protein kinase 11 isoform X1 [K04441; EC 2.7.11.24]
* MAPK12 (117997743): mitogen-activated protein kinase 12 [K04441; EC 2.7.11.24]
* PRKCG (117997993): protein kinase C gamma type [K19663; EC 2.7.11.13]
* CALM3 (117998176): calmodulin-3 [K02183]
* PLA2G6 (117998687): 85/88 kDa calcium-independent phospholipase A2 isoform X1 [K16343; EC 3.1.1.4]
* IGF1 (117998812): insulin-like growth factor I isoform X1 [K05459]
* PRKCB (117999123): protein kinase C beta type isoform X1 [K19662; EC 2.7.11.13]
* 117999898: arachidonate 12-lipoxygenase [K00458; EC 1.13.11.31]
* ALOX12 (117999978): polyunsaturated fatty acid lipoxygenase ALOX12 isoform X1 [K00458; EC 1.13.11.31]
* TRPV2 (118000105): transient receptor potential cation channel subfamily V member 2 isoform X1 [K04971]
* MAP2K3 (118000167): dual specificity mitogen-activated protein kinase kinase 3 [K04432; EC 2.7.12.2]
* KNG1 (118000407): kininogen-1 isoform X1 [K03898]
* NGF (118000488): beta-nerve growth factor [K02582]
* MAPK13 (118001095): mitogen-activated protein kinase 13 [K04441; EC 2.7.11.24]
* MAPK14 (118001265): mitogen-activated protein kinase 14 isoform X1 [K04441; EC 2.7.11.24]
* ITPR3 (118001326): inositol 1,4,5-trisphosphate receptor type 3 isoform X1 [K04960]
* BDKRB2 (118002013): B2 bradykinin receptor isoform X1 [K03916]
* PRKCH (118002020): protein kinase C eta type isoform X1 [K18051; EC 2.7.11.13]
* PTGER2 (118002170): prostaglandin E2 receptor EP2 subtype [K04259]
* BDKRB1 (118002481): LOW QUALITY PROTEIN: B1 bradykinin receptor [K03915]
* CALM1 (118002566): calmodulin-1 [K02183]
* PLCB2 (118003092): 1-phosphatidylinositol 4,5-bisphosphate phosphodiesterase beta-2 isoform X1 [K05858; EC 3.1.4.11]
* CALML4 (118003137): LOW QUALITY PROTEIN: calmodulin-like protein 4 [K02183]
* PLA2G4E (118003270): cytosolic phospholipase A2 epsilon [K16342; EC 3.1.1.4]
* PLA2G4F (118003295): cytosolic phospholipase A2 zeta [K16342; EC 3.1.1.4]
* 118003418: cytosolic phospholipase A2 [K16342; EC 3.1.1.4]
* PLA2G4D (118003546): cytosolic phospholipase A2 delta [K16342; EC 3.1.1.4]
* ADCY4 (118003693): adenylate cyclase type 4 isoform X1 [K08044; EC 4.6.1.1]
* P2RY2 (118004321): P2Y purinoceptor 2 [K04269]
* PIK3CB (118004424): phosphatidylinositol 4,5-bisphosphate 3-kinase catalytic subunit beta isoform [K00922; EC 2.7.1.153]
* PRKACA (118005070): cAMP-dependent protein kinase catalytic subunit alpha [K04345; EC 2.7.11.11]
* PRKCD (118005176): protein kinase C delta type isoform X1 [K06068; EC 2.7.11.13]
* ITPR1 (118005236): inositol 1,4,5-trisphosphate receptor type 1 isoform X1 [K04958]
* HRH1 (118006038): histamine H1 receptor isoform X1 [K04149]
* PIK3R2 (118006042): phosphatidylinositol 3-kinase regulatory subunit beta [K02649]
* ADCY2 (118006264): adenylate cyclase type 2 [K08042; EC 4.6.1.1]
* 118006386: prostaglandin E receptor 4 [K04261]
* 118006517: prostaglandin E receptor 4 [K04261]
* PIK3CA (118006556): phosphatidylinositol 4,5-bisphosphate 3-kinase catalytic subunit alpha isoform [K00922; EC 2.7.1.153]
* 118006598: calcium/calmodulin-dependent protein kinase type II subunit alpha [K04515; EC 2.7.11.17]
* 118006728: calcium/calmodulin-dependent protein kinase type II subunit alpha [K04515; EC 2.7.11.17]
* IL1RAP (118006943): interleukin-1 receptor accessory protein isoform X1 [K04723]
* ADCY5 (118007016): adenylate cyclase type 5 [K08045; EC 4.6.1.1]
* ADCY3 (118007652): adenylate cyclase type 3 isoform X1 [K08043; EC 4.6.1.1]
* PPP1CB (118007723): serine/threonine-protein phosphatase PP1-beta catalytic subunit [K06269; EC 3.1.3.16]
* IL1B (118007867): interleukin-1 beta [K04519]
* CALM2 (118008161): calmodulin-2 [K02183]
* PRKCE (118008176): protein kinase C epsilon type [K18050; EC 2.7.11.13]
* IL1R1 (118008270): LOW QUALITY PROTEIN: interleukin-1 receptor type 1 [K04386]
* ASIC1 (118008860): acid-sensing ion channel 1 isoform X1 [K04829]
* ADCY6 (118008901): adenylate cyclase type 6 isoform X1 [K08046; EC 4.6.1.1]
* HTR2A (118009426): 5-hydroxytryptamine receptor 2A [K04157]
* 118010368: mitogen-activated protein kinase 10 isoform X1 [K04440; EC 2.7.11.24]
* PLCB4 (118011244): 1-phosphatidylinositol 4,5-bisphosphate phosphodiesterase beta-4 isoform X1 [K05858; EC 3.1.4.11]
* PLCB1 (118011247): 1-phosphatidylinositol 4,5-bisphosphate phosphodiesterase beta-1 isoform X1 [K05858; EC 3.1.4.11]
* HTR2C (118011377): 5-hydroxytryptamine receptor 2C isoform X1 [K04157]
* SRC (118011463): proto-oncogene tyrosine-protein kinase Src [K05704; EC 2.7.10.2]
* PLCG1 (118011488): 1-phosphatidylinositol 4,5-bisphosphate phosphodiesterase gamma-1 isoform X1 [K01116; EC 3.1.4.11]
* TRPM8 (118011717): transient receptor potential cation channel subfamily M member 8 [K04983]
* HTR2B (118011956): 5-hydroxytryptamine receptor 2B isoform X1 [K04157]
* ASIC4 (118012015): acid-sensing ion channel 4 [K04831]
* 118012486: calmodulin-like [K02183]
* NTRK1 (118013921): high affinity nerve growth factor receptor [K03176; EC 2.7.10.1]
* PLA2G4A (118014408): cytosolic phospholipase A2 [K16342; EC 3.1.1.4]
* ADCY8 (118015219): adenylate cyclase type 8 [K08048; EC 4.6.1.1]
* TRPA1 (118015385): transient receptor potential cation channel subfamily A member 1 [K04984]
* PLCB3 (118015997): 1-phosphatidylinositol 4,5-bisphosphate phosphodiesterase beta-3 [K05858; EC 3.1.4.11]
* PPP1CA (118016125): serine/threonine-protein phosphatase PP1-alpha catalytic subunit [K06269; EC 3.1.3.16]
* F2RL1 (118016489): proteinase-activated receptor 2 [K04234]
* 118016596: calmodulin-1-like [K02183]
* PIK3R1 (118016863): phosphatidylinositol 3-kinase regulatory subunit alpha isoform X1 [K02649]
* TRPV4 (118018328): transient receptor potential cation channel subfamily V member 4 [K04973]
* PPP1CC (118018468): serine/threonine-protein phosphatase PP1-gamma catalytic subunit [K06269; EC 3.1.3.16]
* PRKACB (118019227): cAMP-dependent protein kinase catalytic subunit beta isoform X1 [K04345; EC 2.7.11.11]
* PIK3R3 (118019468): phosphatidylinositol 3-kinase regulatory subunit gamma [K02649]
* CALML6 (118019658): calmodulin-like protein 6 [K02183]
* PIK3CD (118020028): phosphatidylinositol 4,5-bisphosphate 3-kinase catalytic subunit delta isoform isoform X1 [K00922; EC 2.7.1.153]
* 118020215: cytochrome P450 family 2 subfamily J [K07418; EC 1.14.14.1, 1.14.14.73, 1.14.14.74, 1.14.14.75]
* 118020691: calmodulin-1-like [K02183]
* PRKCQ (118021606): protein kinase C theta type [K18052; EC 2.7.11.13]
* CALML3 (118021620): calmodulin-like protein 3 [K02183]
* CAMK2G (118021697): calcium/calmodulin-dependent protein kinase type II subunit gamma isoform X1 [K04515; EC 2.7.11.17]
* ADCY9 (118021775): adenylate cyclase type 9 isoform X1 [K08049; EC 4.6.1.1]
* 118021903: calmodulin-like [K02183]
* ASIC5 (118022430): acid-sensing ion channel 5 [K04832]
* MAPK8 (118022776): mitogen-activated protein kinase 8 isoform X1 [K04440; EC 2.7.11.24]
* 118023087: guanine nucleotide-binding protein G(s) subunit alpha [K04632]
* PLCG2 (118023528): 1-phosphatidylinositol 4,5-bisphosphate phosphodiesterase gamma-2 [K05859; EC 3.1.4.11]
* ADCY7 (118023800): adenylate cyclase type 7 isoform X1 [K08047; EC 4.6.1.1]
* 118024006: cytochrome P450 family 2 subfamily C [K07413; EC 1.14.14.1]
* 118024008: guanine nucleotide-binding protein G(s) subunit alpha [K04632]
* 118024010: guanine nucleotide-binding protein G(s) subunit alpha [K04632]
* 118024011: cytochrome P450 family 2 subfamily C [K07413; EC 1.14.14.1]
* MAP2K6 (118024329): dual specificity mitogen-activated protein kinase kinase 6 isoform X1 [K04433; EC 2.7.12.2]
* PRKCA (118024347): protein kinase C alpha type isoform X1 [K02677; EC 2.7.11.13]
* CAMK2B (118024497): calcium/calmodulin-dependent protein kinase type II subunit beta [K04515; EC 2.7.11.17]
* ADCY1 (118024512): adenylate cyclase type 1 [K08041; EC 4.6.1.1]
* ASIC2 (118025123): acid-sensing ion channel 2 [K04828]
* TRPV1 (118025171): transient receptor potential cation channel subfamily V member 1 isoform X1 [K05222]
* TRPV3 (118025175): transient receptor potential cation channel subfamily V member 3 [K04972]
* ITPR2 (118025560): inositol 1,4,5-trisphosphate receptor type 2 isoform X1 [K04959]
* GNAQ (118026266): guanine nucleotide-binding protein G(q) subunit alpha [K04634]
* MAPK9 (118026506): mitogen-activated protein kinase 9 isoform X1 [K04440; EC 2.7.11.24]
* ASIC3 (118026781): acid-sensing ion channel 3 isoform X1 [K04830]
* CAMK2D (118027107): calcium/calmodulin-dependent protein kinase type II subunit delta isoform X1 [K04515; EC 2.7.11.17]

Compounds on the reference map, across all species:
ATP; Calcium cation; H+; Diacylglycerol; Arachidonate; Histamine; (-)-Menthol; Ethanol; 3',5'-Cyclic AMP; Prostaglandin E2; Serotonin; (+)-Camphor; (-)-Camphor; Cinnamaldehyde; D-myo-Inositol 1,4,5-trisphosphate; Sodium cation; Leukotriene B4; (15S)-15-Hydroxy-5,8,11-cis-13-trans-eicosatetraenoate; 5(S)-HETE; 12(S)-HPETE; 15(S)-HPETE; Lysophospholipid; Capsaicin; Allicin; Phorbol; Resiniferatoxin; 1,8-Cineole; Anandamide; (5Z,7E,9E,14Z,17Z)-Icosapentaenoate; N-Arachidonyldopamine; 5,6-EET; 8,9-EET; Allyl isothiocyanate; Icilin; 2-Aminoethyl diphenylborinate

Name of this pathway: Inflammatory mediator regulation of TRP channels - Mirounga leonina (Southern elephant seal)
KEGG pathway mlx04750
Class: Organismal Systems > Sensory system

The TRP channels that exhibit a unique response to temperature have been given the name thermo-TRPs. Among all thermo- TRP channels, TRPV1-4, TRPM8, and TRPA1 are expressed in subsets of nociceptive dorsal root ganglion (DRG) neuron cell bodies including their peripheral and central projections. These channels can be modulated indirectly by inflammatory mediators such as PGE2, bradykinin, ATP, NGF, and proinflammatory cytokines that are generated during tissue injury. While the noxious heat receptor TRPV1 is sensitized (that is, their excitability can be increased) by post-translational modifications upon activation of G-protein coupled receptors (GPCRs) or tyrosine kinase receptors, the receptors for inflammatory mediators, the same action appears to mainly desensitize TRPM8, the main somatic innocuous cold sensor. This aforementioned sensitization could allow the receptor to become active at body temperature, so it not only contributes toward thermal hypersensitivity but also is possibly a substrate for ongoing persistent pain.

Related pathways:
* Arachidonic acid metabolism; MAPK signaling pathway; Calcium signaling pathway
